Pathway: Selenocompound metabolism - Corynebacterium renale
KEGG pathway crl00450
Organism: Corynebacterium renale (Prokaryotes > Bacteria > Actinomycetota > Corynebacterium)
Projected from a reference pathway through KEGG orthologs, so not all of it need apply to this organism.
Class: Metabolism > Metabolism of other amino acids

Reactions
L-Selenocysteine => L-Alanine + Hydrogen selenide. L-Selenocysteine + Reduced acceptor <=> Hydrogen selenide + L-Alanine + Acceptor (R03599, EC 4.4.1.16). Catalysed by cysteine desulfurase / selenocysteine lyase: csd (NCTC7448_01950).
L-Seryl-tRNA(Sec) + Selenophosphoric acid => L-Selenocysteinyl-tRNA(Sec). L-Seryl-tRNA(Sec) + Selenophosphoric acid <=> L-Selenocysteinyl-tRNA(Sec) + Orthophosphate (R08219, EC 2.9.1.1). Catalysed by L-seryl-tRNA(Ser) seleniumtransferase: selA (NCTC7448_01629).
Selenate => Adenylyl selenate. ATP + Selenate <=> Diphosphate + Adenylyl selenate (R04929, EC 2.7.7.4). Catalysed by sulfate adenylyltransferase subunit 1: cysNC (NCTC7448_00570); sulfate adenylyltransferase subunit 2: cysD (NCTC7448_00571).
L-Selenocysteine => L-Selenocystathionine. O-Phosphorylhomoserine + L-Selenocysteine <=> L-Selenocystathionine + Orthophosphate (R04944, EC 2.5.1.48). Catalysed by cystathionine gamma-synthase: metB (NCTC7448_00262).
L-Selenocystathionine => Selenohomocysteine. L-Selenocystathionine + H2O <=> Selenohomocysteine + Ammonia + Pyruvate (R04941, EC 4.4.1.13). Catalysed by cysteine-S-conjugate beta-lyase: patB (NCTC7448_00142).
Selenohomocysteine => L-Selenomethionine. Selenohomocysteine + 5-Methyltetrahydropteroyltri-L-glutamate <=> L-Selenomethionine + Tetrahydropteroyltri-L-glutamate (R09365, EC 2.1.1.14). Catalysed by 5-methyltetrahydropteroyltriglutamate--homocysteine methyltransferase: metE_1 (NCTC7448_00275), metE_2 (NCTC7448_01618), xecA1 (NCTC7448_02219).
L-Selenomethionine => Selenomethionyl-tRNA(Met). ATP + L-Selenomethionine + tRNA(Met) <=> AMP + Diphosphate + Selenomethionyl-tRNA(Met) (R04773, EC 6.1.1.10). Catalysed by methionyl-tRNA synthetase: metS (NCTC7448_01518).
L-Selenocysteine => L-Selenocystathionine. O-Succinyl-L-homoserine + L-Selenocysteine <=> L-Selenocystathionine + Succinate (R04946, EC 2.5.1.48). Catalysed by cystathionine gamma-synthase: metB.
Selenite => Hydrogen selenide. Hydrogen selenide + 3 NADP+ + 3 H2O <=> Selenite + 3 NADPH + 5 H+ (R03596, EC 1.8.1.9). Catalysed by thioredoxin reductase (NADPH): trxB (NCTC7448_00796).
Methylselenic acid => Methaneselenol. 2 NADPH + 2 H+ + Methylselenic acid <=> 2 NADP+ + 2 H2O + Methaneselenol (R09372, EC 1.8.1.9). Catalysed by thioredoxin reductase (NADPH): trxB.
